# Vesicle trafficking > ER export trafficking > Coat protein II (COPII) coatomer machinery > coat protein recruiting

Organism: Durio zibethinus
Source: MapMan bin assignment (PLAZA 5.0)

Vesicle trafficking > ER export trafficking > Coat protein II (COPII) coatomer machinery > coat protein recruiting > small GTPase (Sar1) (8):
- Duzib151G1068
- Duzib211G0235
- Duzib177G0187
- Duzib151G0790
- Duzib106G1558
- Duzib128G1078
- Duzib052G0804
- Duzib133G0892

Vesicle trafficking > ER export trafficking > Coat protein II (COPII) coatomer machinery > coat protein recruiting > guanyl-nucleotide exchange factor (Sec12) (2):
- Duzib248G0828
- Duzib251G0427

Vesicle trafficking > ER export trafficking > Coat protein II (COPII) coatomer machinery > coat protein recruiting > Sar1-GTPase-regulating protein (Sec16) (4):
- Duzib068G0990
- Duzib084G0052
- Duzib138G0400
- Duzib205G0847

Identifier: 22.1.1.2
Parent bin: Vesicle trafficking > ER export trafficking > Coat protein II (COPII) coatomer machinery
Child terms with annotated genes: Vesicle trafficking > ER export trafficking > Coat protein II (COPII) coatomer machinery > coat protein recruiting > small GTPase (Sar1) (8); Vesicle trafficking > ER export trafficking > Coat protein II (COPII) coatomer machinery > coat protein recruiting > guanyl-nucleotide exchange factor (Sec12) (2); Vesicle trafficking > ER export trafficking > Coat protein II (COPII) coatomer machinery > coat protein recruiting > Sar1-GTPase-regulating protein (Sec16) (4)
